A KEGG organism pathway
Organism: Sulfurifustis variabilis (Prokaryotes > Bacteria > other Gammaproteobacteria > Sulfurifustis)
Derived from the reference map by orthology, which does not show that the pathway is active here.

[Reaction sequence 1]
1) Acetyl-CoA + Oxaloacetate <=> Citrate. Citrate + CoA <=> Acetyl-CoA + H2O + Oxaloacetate (R00351, EC 2.3.3.1). Catalysed by citrate synthase: SVA_2367.
2) Citrate <=> cis-Aconitate. Citrate <=> cis-Aconitate + H2O (R01325, EC 4.2.1.3). Catalysed by aconitate hydratase: SVA_3378, SVA_2546.
3) cis-Aconitate <=> Isocitrate. Isocitrate <=> cis-Aconitate + H2O (R01900, EC 4.2.1.3). Catalysed by aconitate hydratase: SVA_3378, SVA_2546.
4) Isocitrate => Glyoxylate. Isocitrate <=> Succinate + Glyoxylate (R00479, EC 4.1.3.1). Catalysed by isocitrate/methylisocitrate lyase: SVA_2256.
5) Acetyl-CoA + Glyoxylate <=> (S)-Malate. (S)-Malate + CoA <=> Acetyl-CoA + H2O + Glyoxylate (R00472, EC 2.3.3.9). Catalysed by malate synthase: SVA_3394.
6) (S)-Malate <=> Oxaloacetate. (S)-Malate + NAD+ <=> Oxaloacetate + NADH + H+ (R00342, EC 1.1.1.37). Catalysed by malate dehydrogenase: SVA_3852.

[Reaction sequence 2 (genes listed for only part of it)]
1) D-Ribulose 1,5-bisphosphate => 2-Phosphoglycolate + 3-Phospho-D-glycerate. D-Ribulose 1,5-bisphosphate + Oxygen <=> 3-Phospho-D-glycerate + 2-Phosphoglycolate (R03140, EC 4.1.1.39). Catalysed by ribulose-bisphosphate carboxylase large chain: SVA_3460, SVA_3471; ribulose-bisphosphate carboxylase small chain: SVA_3459, SVA_3470.
2) 2-Phosphoglycolate => Glycolate. 2-Phosphoglycolate + H2O <=> Glycolate + Orthophosphate (R01334, EC 3.1.3.18). Catalysed by phosphoglycolate phosphatase: SVA_3425, SVA_1889.
3) Glycolate + Oxygen <=> Glyoxylate + Hydrogen peroxide (R00475, EC 1.1.3.15). Catalysed by glycolate dehydrogenase FAD-linked subunit: SVA_0471; glycolate dehydrogenase FAD-binding subunit: SVA_0470; glycolate dehydrogenase iron-sulfur subunit: SVA_0469, SVA_2693.
4) Hydrogen peroxide => Oxygen. 2 Hydrogen peroxide <=> Oxygen + 2 H2O (R00009, EC 1.11.1.6). Catalysed by catalase: SVA_3598.
5) From the product of step 3: Glyoxylate + L-Glutamate => 2-Oxoglutarate + Glycine. Glycine + 2-Oxoglutarate <=> Glyoxylate + L-Glutamate (R00372, EC 2.6.1.44). Catalysed by alanine-glyoxylate transaminase / serine-glyoxylate transaminase / serine-pyruvate transaminase: SVA_0123, SVA_0468.
* Alternative to step 5: Glyoxylate => Glycine. L-Alanine + Glyoxylate <=> Pyruvate + Glycine (R00369, EC 2.6.1.44). Catalysed by alanine-glyoxylate transaminase / serine-glyoxylate transaminase / serine-pyruvate transaminase: SVA_0123, SVA_0468.
6) Glycine => L-Serine. 5,10-Methylenetetrahydrofolate + Glycine + H2O <=> Tetrahydrofolate + L-Serine (R00945, EC 2.1.2.1). Catalysed by glycine hydroxymethyltransferase: SVA_2110.
7) L-Serine + Glyoxylate <=> Hydroxypyruvate + Glycine (R00588, EC 2.6.1.45). Catalysed by alanine-glyoxylate transaminase / serine-glyoxylate transaminase / serine-pyruvate transaminase: SVA_0123, SVA_0468.
8) Hydroxypyruvate => D-Glycerate. D-Glycerate + NAD+ <=> Hydroxypyruvate + NADH + H+ (R01388, EC 1.1.1.29, 1.1.1.81). Catalysed by glycerate dehydrogenase: SVA_3383; glyoxylate/hydroxypyruvate/2-ketogluconate reductase: SVA_3386. Alternatively: D-Glycerate + NADP+ <=> Hydroxypyruvate + NADPH + H+ (R01392, EC 1.1.1.79, 1.1.1.81). Catalysed by glyoxylate/hydroxypyruvate/2-ketogluconate reductase: SVA_3386.
9) D-Glycerate => 3-Phospho-D-glycerate. Reaction R01514. No gene is listed for this step.
10) From the product of step 7: Glycine => Ammonia. Glycine + Tetrahydrofolate + NAD+ <=> 5,10-Methylenetetrahydrofolate + Ammonia + CO2 + NADH + H+ (R01221, EC 1.4.1.27). Catalysed by glycine cleavage system P protein (glycine dehydrogenase) subunit 1: SVA_0141; glycine cleavage system P protein (glycine dehydrogenase) subunit 2: SVA_0144; dihydrolipoyl dehydrogenase: SVA_0034, SVA_2879; glycine cleavage system T protein (aminomethyltransferase): SVA_0139; glycine cleavage system H protein: SVA_0140, SVA_2995.

[Further reactions]
* Acetyl-CoA => Acetoacetyl-CoA. 2 Acetyl-CoA <=> CoA + Acetoacetyl-CoA (R00238, EC 2.3.1.9). Catalysed by acetyl-CoA C-acetyltransferase: SVA_3857.
* Formate <=> CO2. Formate + NAD+ <=> H+ + CO2 + NADH (R00519, EC 1.17.1.9). Catalysed by formate dehydrogenase major subunit: SVA_2334; formate dehydrogenase iron-sulfur subunit: SVA_2333; formate dehydrogenase subunit gamma: SVA_2330.
* Glycolate <=> Glyoxylate. Glycolate + NADP+ <=> Glyoxylate + NADPH + H+ (R00465, EC 1.1.1.79). Catalysed by glyoxylate/hydroxypyruvate/2-ketogluconate reductase: SVA_3386.
* Glycolate => Glyoxylate. Glycolate + Acceptor <=> Glyoxylate + Reduced acceptor (R00476, EC 1.1.99.14). Catalysed by glycolate dehydrogenase FAD-linked subunit: SVA_0471; glycolate dehydrogenase FAD-binding subunit: SVA_0470; glycolate dehydrogenase iron-sulfur subunit: SVA_0469, SVA_2693.
* Glycolate <=> Glyoxylate. Glycolate + NAD+ <=> Glyoxylate + NADH + H+ (R00717, EC 1.1.1.29). Catalysed by glycerate dehydrogenase: SVA_3383.
* L-Glutamate => L-Glutamine. ATP + L-Glutamate + Ammonia <=> ADP + Orthophosphate + L-Glutamine (R00253, EC 6.3.1.2). Catalysed by glutamine synthetase: SVA_2960, SVA_3621.
* D-Glycerate <=> 2-Hydroxy-3-oxopropanoate. D-Glycerate + NAD+ <=> 2-Hydroxy-3-oxopropanoate + NADH + H+ (R01745, EC 1.1.1.60). Catalysed by 2-hydroxy-3-oxopropionate reductase: SVA_3384.
* D-Glycerate <=> 2-Hydroxy-3-oxopropanoate. D-Glycerate + NADP+ <=> 2-Hydroxy-3-oxopropanoate + NADPH + H+ (R01747, EC 1.1.1.60). Catalysed by 2-hydroxy-3-oxopropionate reductase: SVA_3384.
* D-Glycerate => 2-Phospho-D-glycerate. D-Glycerate + ATP <=> 2-Phospho-D-glycerate + ADP (R08572, EC 2.7.1.165). Catalysed by glycerate 2-kinase: SVA_0727.
* Acetate => Acetyl-CoA. ATP + Acetate + CoA <=> AMP + Diphosphate + Acetyl-CoA (R00235, EC 6.2.1.1). Catalysed by acetyl-CoA synthetase: SVA_0649.
* (R,R)-Tartaric acid <=> Oxaloacetate. (R,R)-Tartaric acid <=> Oxaloacetate + H2O (R00339, EC 4.2.1.32). Catalysed by L(+)-tartrate dehydratase beta subunit: SVA_1858.
* meso-Tartaric acid <=> 2-Hydroxy-3-oxosuccinate. meso-Tartaric acid + NAD+ <=> 2-Hydroxy-3-oxosuccinate + NADH + H+ (R02545, EC 1.1.1.93). Catalysed by tartrate dehydrogenase/decarboxylase / D-malate dehydrogenase: SVA_0320.
* (R,R)-Tartaric acid <=> 2-Hydroxy-3-oxosuccinate. (R,R)-Tartaric acid + NAD+ <=> 2-Hydroxy-3-oxosuccinate + NADH + H+ (R06180, EC 1.1.1.93). Catalysed by tartrate dehydrogenase/decarboxylase / D-malate dehydrogenase: SVA_0320.

[Compounds on the reference map, across all species]
Oxygen; CO2; Ammonia; Pyruvate; Acetyl-CoA; L-Glutamate; 2-Oxoglutarate; Hydrogen peroxide; Acetate; Oxaloacetate; Glycine; Succinate; Glyoxylate; Formate; L-Glutamine; L-Serine; Succinyl-CoA; Propanoyl-CoA; Glycerone phosphate; Butanoyl-CoA; (S)-Malate; Citrate; Glycolate; Hydroxypyruvate; 3-Phospho-D-glycerate; Oxalate; D-Glycerate; Glycolaldehyde; Isocitrate; Oxalyl-CoA; Acetoacetyl-CoA; cis-Aconitate; meso-Tartaric acid; 2-Phospho-D-glycerate; (S)-Methylmalonyl-CoA; Formyl-CoA; Crotonoyl-CoA; Pentanoyl-CoA; (R,R)-Tartaric acid; Dihydroxyfumarate; 2-Phosphoglycolate; 4-Hydroxy-2-oxoglutarate; 2-Hydroxy-3-oxopropanoate; D-Ribulose 1,5-bisphosphate; (R)-Methylmalonyl-CoA; Ethylene glycol; Mesaconate; 3-Ethylmalate; 3-Oxalomalate; 3-Propylmalate; Formyl phosphate; 2-Hydroxy-3-oxoadipate; 2-Hydroxy-3-oxosuccinate; trans-2,3-Epoxysuccinate; (R)-3-Hydroxybutanoyl-CoA; L-threo-3-Methylaspartate; L-Malyl-CoA; L-erythro-3-Methylmalyl-CoA; 2-Methylfumaryl-CoA; N-Formylderivatives; (2S)-Ethylmalonyl-CoA; (2S)-Methylsuccinyl-CoA; (2R)-Ethylmalonyl-CoA; D-Ribulose 1-phosphate

This pathway is Glyoxylate and dicarboxylate metabolism - Sulfurifustis variabilis.
KEGG pathway sva00630
Class: Metabolism > Carbohydrate metabolism

[Modules complete in this genome]
* Glyoxylate cycle (M00012)
* Glycine cleavage system (M00621)

[Related pathways]
* Glycolysis / Gluconeogenesis; Citrate cycle (TCA cycle); Pentose phosphate pathway; Ascorbate and aldarate metabolism; Fatty acid degradation; Purine metabolism; Alanine, aspartate and glutamate metabolism; Glycine, serine and threonine metabolism; Pyruvate metabolism; Carbon fixation by Calvin cycle; Vitamin B6 metabolism; Nitrogen metabolism
